ecMitoYeast_batch_w_carriers (mitoYeast-GEM): Riboflavin metabolism
Organism: Saccharomyces cerevisiae S288C
15 reactions and 12 genes.

1. 3,4-dihydroxy-2-butanone-4-phosphate synthase (No1) (r_0038No1)
   D-ribulose 5-phosphate + 3.9683e-05 holo_prot_Q99258 -> 2-hydroxy-3-oxobutyl phosphate + formate + H+  (cytoplasm)
   Genes: RIB3

2. riboflavin synthase (No1) (r_0967No1)
   2-hydroxy-3-oxobutyl phosphate + 5-amino-6-(D-ribitylamino)uracil + 1.2025e-05 holo_prot_P50861 -> 6,7-dimethyl-8-(1-D-ribityl)lumazine + 2 H2O + phosphate  (cytoplasm)
   Genes: RIB4

3. riboflavin synthase (No1) (r_0968No1)
   2 6,7-dimethyl-8-(1-D-ribityl)lumazine + 0.020576 holo_prot_P38145 -> 5-amino-6-(D-ribitylamino)uracil + riboflavin  (cytoplasm)
   Genes: RIB5

4. riboflavin kinase (No1) (r_0965No1)
   ATP + riboflavin + 0.0027778 holo_prot_Q03778 -> ADP + FMN + H+  (cytoplasm)
   Genes: FMN1

5. FMN adenylyltransferase (No1) (r_0440No1)
   ATP + FMN + H+ + 0.33548 holo_prot_P38913 -> diphosphate + FAD  (cytoplasm)
   Genes: FAD1

6. acid phosphatase (secreted) (arm) (arm_r_0116)
   FMN + H2O -> pmet_r_0116  (extracellular)
   Genes: PHO5 or PHO11 or PHO3 or PHO12

7. acid phosphatase (secreted) (No1) (r_0116No1)
   2.9899e-07 holo_prot_P00635 [cytoplasm] + pmet_r_0116 [extracellular] -> phosphate [extracellular] + riboflavin [extracellular]
   Genes: PHO5

8. acid phosphatase (secreted) (No2) (r_0116No2)
   2.9899e-07 holo_prot_P35842 [cytoplasm] + pmet_r_0116 [extracellular] -> phosphate [extracellular] + riboflavin [extracellular]
   Genes: PHO11

9. acid phosphatase (secreted) (No3) (r_0116No3)
   2.9899e-07 holo_prot_P24031 [cytoplasm] + pmet_r_0116 [extracellular] -> phosphate [extracellular] + riboflavin [extracellular]
   Genes: PHO3

10. acid phosphatase (secreted) (No4) (r_0116No4)
   2.9899e-07 holo_prot_P38693 [cytoplasm] + pmet_r_0116 [extracellular] -> phosphate [extracellular] + riboflavin [extracellular]
   Genes: PHO12

11. GTP cyclohydrolase II (No1) (r_0525No1)
   GTP + 3 H2O + 6.43e-07 holo_prot_P38066 -> 2,5-diamino-4-hydroxy-6-(5-phosphoribosylamino)pyrimidine + diphosphate + formate + 2 H+  (cytoplasm)
   Genes: RIB1

12. 2,5-diamino-6-ribosylamino-4(3H)-pyrimidinone 5'-phosphate reductase (NADPH) (No1) (r_0015No1)
   2,5-diamino-4-hydroxy-6-(5-phosphoribosylamino)pyrimidine + H+ + NADPH + 0.41667 holo_prot_P33312 -> 2,5-diamino-6-(5-phosphono)ribitylamino-4(3H)-pyrimidinone + NADP(+)  (cytoplasm)
   Genes: RIB7

13. 2,5-diamino-6-ribitylamino-4(3H)-pyrimidinone 5'-phosphate deaminase (No1) (r_0014No1)
   2,5-diamino-6-(5-phosphono)ribitylamino-4(3H)-pyrimidinone + H+ + H2O + 0.0028058 holo_prot_Q12362 -> 5-amino-6-(5-phosphoribitylamino)uracil + ammonium  (cytoplasm)
   Genes: RIB2

14. thiamin diphosphatase (No1) (r_1032No1)
   2 H2O [extracellular] + TDP [extracellular] + 4.0258e-06 holo_prot_P24031 [cytoplasm] -> H+ [extracellular] + 2 phosphate [extracellular] + thiamine [extracellular]
   Genes: PHO3

15. thiamin phosphatase (No1) (r_1033No1)
   H2O [extracellular] + TMP [extracellular] + 2.9899e-07 holo_prot_P24031 [cytoplasm] -> phosphate [extracellular] + thiamine [extracellular]
   Genes: PHO3

Genes: RIB2, RIB7, RIB3, PHO5, PHO11, PHO3, PHO12, FAD1, RIB1, FMN1, RIB4, RIB5